A KEGG organism pathway
Organism: Amygdalobacter indicium (Prokaryotes > Bacteria > Clostridia > Amygdalobacter)
Derived from the reference map by orthology, which does not show that the pathway is active here.
Only part of this genome's gene assignments is listed here.

## Genes
  rpoD (PYS61_06165): RNA polymerase primary sigma factor [K03086]

The pathway described above: Flagellar assembly - Amygdalobacter indicium
KEGG pathway aim02040
Class: Cellular Processes > Cell motility
